# Clk4
Organism: Rattus norvegicus (translated from human by orthology)
Modification: phosphorylation

Substrates and sites (the sources may list a subunit or partner of the modifying enzyme):
Nr5a1: Ser203 [SIGNOR; PMID 35592512]